Organism: Trifolium pratense
Source: MapMan bin assignment (PLAZA 5.0)

Genes assigned to this bin (2):
- TPR.G22790
- TPR.G6102

MapMan bin: DNA damage response > nucleotide excision repair (NER) > multi-functional TFIIh complex > CAK kinase module > cyclin-dependent kinase subunit
Identifier: 14.6.3.1.3
Parent bin: DNA damage response > nucleotide excision repair (NER) > multi-functional TFIIh complex > CAK kinase module
